glutaminyl-tRNAgln biosynthesis via transamidation

Organism: Theobroma cacao
Source: CocoaCyc enzyme list, placed on PMN pathways by enzyme name (computationally predicted pathway/genome database)

Steps:
1. a tRNAGln + L-glutamate + ATP => an L-glutamyl-[tRNAGln] + AMP + diphosphate (EC 6.1.1.24; RXN-9386)
   no enzyme is linked to this step in the database
2. ATP + an L-glutamyl-[tRNAGln] => a 5-phosphooxy-L-glutamyl-[tRNAGln] + ADP (RXN-20082)
   no enzyme is linked to this step in the database
3. L-glutamine + H2O => L-glutamate + ammonia + H+ (EC 3.5.1.38, 3.5.1.2; GLUTAMIN-RXN)
   enzyme: glutaminase, encoded by Thecc.02G065900, Thecc.07G099900, Thecc.10G113900, Thecc.02G000200, Thecc.07G192400, Thecc.01G121700, Thecc.05G135300, Thecc.02G066100, Thecc.01G310100, Thecc.09G298800, Thecc.03G279500, Thecc.09G123200, Thecc.05G015800, Thecc.03G195800, Thecc.01G101600, Thecc.06G090100, Thecc.03G143100, Thecc.05G242200, Thecc.04G266300, Thecc.09G049300, Thecc.02G329500, Thecc.09G257100
4. a 5-phosphooxy-L-glutamyl-[tRNAGln] + ammonium => an L-glutaminyl-[tRNAGln] + phosphate + H+ (RXN-20083)
   no enzyme is linked to this step in the database
   follows step 2

Genes (22): Thecc.02G065900, Thecc.07G099900, Thecc.10G113900, Thecc.02G000200, Thecc.07G192400, Thecc.01G121700, Thecc.05G135300, Thecc.02G066100, Thecc.01G310100, Thecc.09G298800, Thecc.03G279500, Thecc.09G123200, Thecc.05G015800, Thecc.03G195800, Thecc.01G101600, Thecc.06G090100, Thecc.03G143100, Thecc.05G242200, Thecc.04G266300, Thecc.09G049300, Thecc.02G329500, Thecc.09G257100

Identifier: PWY-5921
Pathway class: Aminoacyl-tRNA Charging
Linked pathways: L-glutamate -> L-glutamate Biosynthesis
Evidence in the reference record: computational

Summary (from the reference record of this pathway):
The production of glutaminyl-tRNA-gln can occur in two different ways. In Gram-negative bacteria and in the cytosol of eukaryotic cells, there are separate tRNA synthetases for charging tRNAgln with L-glutamine and tRNAGlu with L-glutamate (see tRNA charging). However, Gram-positive bacteria (such as Bacillus subtilis), archaea and the chloroplasts and mitochondria of eukaryotic cells lack a synthetase for charging tRNAgln with L-glutamine (although in some protists and fungi, it is imported from the cytosol into mitochondria). This results in a misacylation of tRNAgln with L-glutamate by a nondiscriminating glutamyl-tRNAGlx synthetase. A second enzyme, glutamyl-tRNAGln amidotransferase, is used to transamidate the misacylated glutamyl-tRNA(gln) to glutaminyl-tRNA-gln. In [PMID 9342321] and in [PMID 18441100]). Other tRNA-dependent amino acid transformations have been reported for asparaginyl-tRNA, selenocysteinyl-tRNA and formylmethionyl-tRNA (reviewed in [PMID 9048478]).
